N(7)-methylguanine-tRNA biosynthesis in Jeotgalicoccus saudimassiliensis

Class: tRNA modification. Proteins placed by automatic annotation (unreviewed entries).

Member: tRNA (guanine(46)-N(7))-methyltransferase (EC 2.1.1.33). Genes: trmB (BN1048_01138, A0A078M3T3)
  guanosine(46) in tRNA + S-adenosyl-L-methionine = N(7)-methylguanosine(46) in tRNA + S-adenosyl-L-homocysteine [RHEA:42708]
